One subsystem of phaeogem Fistulifera solaris, a genome-scale metabolic model of Fistulifera solaris: 8 reactions and 44 genes.

1. fumarate hydratase, class I
   (S)-malate <=> fumarate + H2O  (cytosol)
   Genes: (FisN_14Hh278 and FisN_14Lh278) or (FisN_9Hu360 and FisN_9Lh362 and FisN_UnNu106 and FisN_5Hu270) or (FisN_9Hh362) or (FisN_9Hu360 and FisN_9Lh362) or (FisN_4Lh585 and FisN_4Hh585)

2. Beta-ketoglutaric-isocitric carboxylase
   D-threo-isocitrate + NAD+ => 2-oxoglutarate + CO2 + NADH  (cytosol)
   Genes: (FisN_15Lh291 and FisN_15Hh291) or (FisN_5Hu016) or (FisN_8Lh055 and FisN_8Hh055)

3. 2-oxoglutarate dehydrogenase complex
   2-oxoglutarate + coenzyme A + NAD+ => NADH + succinyl-CoA + CO2  (cytosol)
   Genes: (FisN_4Lh100 and FisN_4Hh100) or (FisN_8Hh113 and FisN_8Lh113) or (FisN_21Hh175) or (FisN_21Lh175) or (FisN_3Hh095) or (FisN_3Lh095)

4. succinyl-CoA synthetase beta subunit
   succinate + coenzyme A + ATP <=> succinyl-CoA + ADP + phosphate  (cytosol)
   Genes: (FisN_9Hh080 and FisN_9Lh080) or (FisN_14Hh206 and FisN_14Lh206)

5. succinyl-CoA synthetase beta subunit
   succinate + GTP + coenzyme A <=> succinyl-CoA + GDP + phosphate  (cytosol)
   Genes: (FisN_14Hh206 and FisN_14Lh206) or (FisN_9Hh080 and FisN_9Lh080)

6. malate dehydrogenase
   (S)-malate + NAD+ <=> oxaloacetate + NADH + H+  (cytosol)
   Genes: (FisN_17Hh116 and FisN_17Lh116) or (FisN_17Hh106 and FisN_17Lh106)

7. citrate synthase
   acetyl-CoA + H2O + oxaloacetate => citrate + coenzyme A + H+  (cytosol)
   Genes: FisN_16Hh174 and FisN_16Lh174

8. succinate dehydrogenase (ubiquinone) cytochrome b560 subunit
   a ubiquinone + succinate => a ubiquinol + fumarate  (cytosol)
   Genes: (FisN_18Lh084 and FisN_18Hh084) or (FisN_10Lh148 and FisN_10Hh148) or (FisN_11Lh010 and FisN_11Hh010) or (FisN_15Hh182 and FisN_15Lh182) or (FisN_17Hh111 and FisN_17Lh111) or (FisN_24Hh229 and FisN_24Lh229)

Genes: FisN_4Lh100, FisN_4Hh100, FisN_8Hh113, FisN_8Lh113, FisN_21Hh175, FisN_21Lh175, FisN_3Hh095, FisN_3Lh095, FisN_16Hh174, FisN_16Lh174, FisN_14Hh278, FisN_14Lh278, FisN_9Hu360, FisN_9Lh362, FisN_UnNu106, FisN_5Hu270, FisN_9Hh362, FisN_4Lh585, FisN_4Hh585, FisN_15Lh291, FisN_15Hh291, FisN_5Hu016, FisN_8Lh055, FisN_8Hh055, FisN_17Hh116, FisN_17Lh116, FisN_17Hh106, FisN_17Lh106, FisN_9Hh080, FisN_9Lh080, FisN_14Hh206, FisN_14Lh206, FisN_18Lh084, FisN_18Hh084, FisN_10Lh148, FisN_10Hh148, FisN_11Lh010, FisN_11Hh010, FisN_15Hh182, FisN_15Lh182, FisN_17Hh111, FisN_17Lh111, FisN_24Hh229, FisN_24Lh229

Subsystem: TCA cycle III (animals)